1-deoxy-D-xylulose 5-phosphate biosynthesis in Cellulomonas cellasea DSM 20118

Class: Metabolic intermediate biosynthesis. Proteins placed by automatic annotation (unreviewed entries).

Sub-pathway: 1-deoxy-D-xylulose 5-phosphate from D-glyceraldehyde 3-phosphate and pyruvate
Step 1 of 1: 1-deoxy-D-xylulose-5-phosphate synthase (EC 2.2.1.7). Genes: dxs (Q760_11625, A0A0A0BA54)
  D-glyceraldehyde 3-phosphate + pyruvate + H(+) = 1-deoxy-D-xylulose 5-phosphate + CO2 [RHEA:12605]
